Dimethylallyl diphosphate biosynthesis in Penicillium rubens Wisconsin 54-1255

Class: Isoprenoid biosynthesis. Proteins placed by automatic annotation (unreviewed entries).

Sub-pathway: dimethylallyl diphosphate from isopentenyl diphosphate
Step 1 of 1: isopentenyl-diphosphate Delta-isomerase (EC 5.3.3.2). Genes: Pc21g21730 (B6HM81)
  isopentenyl diphosphate = dimethylallyl diphosphate [RHEA:23284]
